Organism: Utricularia gibba
Source: MapMan bin assignment (PLAZA 5.0)

Component (1):
unitig_8.g4676

Component (1):
unitig_32.g10817

MapMan bin: RNA processing > RNA modification > adenosine deamination > TAD2-TAD3 tRNA adenosine deaminase complex
Identifier: 16.5.1.2
Parent bin: RNA processing > RNA modification > adenosine deamination
Child terms with annotated genes: RNA processing > RNA modification > adenosine deamination > TAD2-TAD3 tRNA adenosine deaminase complex > component TAD2 (1); RNA processing > RNA modification > adenosine deamination > TAD2-TAD3 tRNA adenosine deaminase complex > component TAD3 (1)
